EMBL GEMs Enterococcus haemoperoxidus ATCC BAA 382: Nucleotides and nucleic acids
Organism: Enterococcus haemoperoxidus ATCC BAA 382
12 reactions and 7 genes.
The model file names no subsystems; reactions are grouped by the subsystem or pathway that their identifiers have in BiGG, VMH, KEGG or MetaCyc, so a group may be only a fragment of its pathway.

- H2O + 3'-AMP => Adenosine + Phosphate in the cytosol. 3  nucleotidase  3  AMP (EC 3.1.3.6), encoded by WP_010761943.1.
- H2O + 3'-UMP => Phosphate + Uridine in the cytosol. 3  nucleotidase  3  UMP (EC 3.1.3.6), encoded by WP_010761943.1.
- H2O + 3'-cmp => Cytidine + Phosphate in the cytosol. 3  nucleotidase  3  cMP (EC 3.1.3.6), encoded by WP_010761943.1.
- H2O + 3'-GMP => Guanosine + Phosphate in the cytosol. 3  nucleotidase  guanosine 3  phosphate (EC 3.1.3.6), encoded by WP_010761943.1.
- ATP + Deoxycytidine => ADP + DCMP + H+ in the cytosol. Deoxycytidine kinase (EC 2.7.1.145, 2.7.1.213, 2.7.1.74), encoded by WP_034682934.1.
- GTP + NAD+ => GDP + H+ + NADP+ in the cytosol. NAD kinase  GTP (EC 2.7.1.23), encoded by WP_010760725.1.
- DATP + NAD+ => DADP + H+ + NADP+ in the cytosol. NAD kinase  dATP (EC 2.7.1.23), encoded by WP_010760725.1.
- DGTP + NAD+ => DGDP + H+ + NADP+ in the cytosol. NAD kinase  dGTP (EC 2.7.1.23), encoded by WP_010760725.1.
- DCTP + NAD+ => DCDP + H+ + NADP+ in the cytosol. NAD kinase  dCTP (EC 2.7.1.23), encoded by WP_010760725.1.
- DTTP + NAD+ => DTDP + H+ + NADP+ in the cytosol. NAD kinase  dTTP (EC 2.7.1.23), encoded by WP_010760725.1.
- ATP + N2-Formyl-N1-(5-phospho-D-ribosyl)glycinamide + L-Glutamine + H2O => ADP + 2-(Formamido)-N1-(5-phospho-D-ribosyl)acetamidine + L-Glutamate + 2 H+ + Phosphate in the cytosol. Phosphoribosylformylglycinamidine synthase (EC 6.3.5.3), encoded by WP_010761126.1 and WP_010761127.1 and WP_010761128.1.
- ATP + 2-(Formamido)-N1-(5-phospho-D-ribosyl)acetamidine => ADP + 5-amino-1-(5-phospho-D-ribosyl)imidazole + H+ + Phosphate in the cytosol. Phosphoribosylaminoimidazole synthetase (EC 6.3.3.1), encoded by WP_010761130.1.